Organism: Pseudomonas graminis. Proteins placed by automatic annotation (unreviewed entries).

Sub-pathway: precorrin-2 from uroporphyrinogen III
Step 1 of 1: uroporphyrinogen-III C-methyltransferase (EC 2.1.1.107); precorrin-2 dehydrogenase (EC 1.3.1.76); sirohydrochlorin ferrochelatase (EC 4.99.1.4). Genes: cysG (FX982_03040, A0A6M8MM24)
  uroporphyrinogen III + 2 S-adenosyl-L-methionine = precorrin-2 + 2 S-adenosyl-L-homocysteine + H(+) [RHEA:32459]
  precorrin-2 + NAD(+) = sirohydrochlorin + NADH + 2 H(+) [RHEA:15613]
  siroheme + 2 H(+) = sirohydrochlorin + Fe(2+) [RHEA:24360]

Pathway: siroheme biosynthesis (porphyrin-containing compound metabolism) in Pseudomonas graminis.
